Vesicle trafficking > multi-pathway trafficking regulation > clathrin coated vesicle (CCV) machinery > AP-4 vacuole cargo adaptor complex > large subunit beta (AP4B)
Chenopodium quinoa, MapMan bin assignment (MapMan store resource 546)

Identifier: 22.5.1.5.2
Parent bin: Vesicle trafficking > multi-pathway trafficking regulation > clathrin coated vesicle (CCV) machinery > AP-4 vacuole cargo adaptor complex

Genes assigned to this bin (2):
- aur62009338-ra
- aur62023022-ra
